A KEGG organism pathway
Organism: Acinetobacter colistiniresistens (Prokaryotes > Bacteria > other Gammaproteobacteria > Acinetobacter)
The steps and any description are KEGG's general ones. This genome's genes are matched to them by orthology.

Interactions and regulation (reference wiring, genes placed by orthology):
Key: -> activation, -| inhibition, => induced expression, =| repressed expression, --- binding, -+- dissociation, ..> indirect effect, -/- lost interaction, ... state change.
NQU59_07525 [acrA]/NQU59_11000 [acrA] --- NQU59_07520 [acrB]/NQU59_07895 [acrB]/NQU59_10995 [acrB]
the complex of NQU59_07525 [acrA]/NQU59_11000 [acrA] + NQU59_07520 [acrB]/NQU59_07895 [acrB]/NQU59_10995 [acrB] --- NQU59_16220 [tolC]
lpxA -> KDO2-lipid A

Genes:
NQU59_07385: phosphoethanolamine--lipid A transferase [K03760; EC 2.7.8.43]
NQU59_15785: Do family serine endopeptidase [K04771; EC 3.4.21.107]
NQU59_03135: thiol:disulfide interchange protein DsbA/DsbL [K03673; EC 1.8.4.15]
NQU59_10350: thiol:disulfide interchange protein DsbA/DsbL [K03673; EC 1.8.4.15]
NQU59_03260: peptidylprolyl isomerase [K03767; EC 5.2.1.8]
NQU59_07525: efflux RND transporter periplasmic adaptor subunit [K03585]
NQU59_11000: efflux RND transporter periplasmic adaptor subunit [K03585]
NQU59_07520: efflux RND transporter permease subunit [K18138]
NQU59_07895: efflux RND transporter permease subunit [K18138]
NQU59_10995: efflux RND transporter permease subunit [K18138]
NQU59_16220: TolC family protein [K12340]
lpxA (NQU59_12320): acyl-ACP--UDP-N-acetylglucosamine O-acyltransferase [K00677; EC 2.3.1.129]

This pathway is Cationic antimicrobial peptide (CAMP) resistance - Acinetobacter colistiniresistens.
KEGG pathway acoi01503
Class: Human Diseases > Drug resistance: antimicrobial

Cationic antimicrobial peptides (CAMPs) play an important role in host defense against microbial infection and are key components of the innate immune response. These are found among all classes of life ranging from prokaryotes to humans. In addition to the natural peptides, thousands of synthetic variants have been produced. CAMPs weaken the integrity of the bacterial inner and outer membranes and subsequently kill bacterial cells. On the other hand, bacteria have developed a number of mechanisms against CAMPs. These resistance mechanisms include decreased affinity to CAMPs by substitution of anionic cell surface constituents with cationic molecules; biosynthesis and crosslinking of cell envelope components; external trapping mechanisms that bind or neutralize the CAMPs by direct secretion of proteins, or the release of CAMPs binding molecules from the host cell surface; membrane efflux pumps; and production of peptidases.
